Teichoic acid biosynthesis - Salmonella sp. SSDFZ69
KEGG pathway salz00552
Organism: Salmonella sp. SSDFZ69 (Prokaryotes > Bacteria > Enterobacteria > Salmonella)
The steps and any description are KEGG's general ones. This genome's genes are matched to them by orthology.
Class: Metabolism > Glycan biosynthesis and metabolism

[Reactions]
- di-trans,poly-cis-Undecaprenyl diphosphate => di-trans,poly-cis-Undecaprenyl phosphate. di-trans,poly-cis-Undecaprenyl diphosphate + H2O <=> di-trans,poly-cis-Undecaprenyl phosphate + Orthophosphate (R05627, EC 3.6.1.27). Catalysed by undecaprenyl-diphosphatase: EOS98_03285; undecaprenyl-diphosphatase: EOS98_14860.
- UDP-N-acetyl-D-glucosamine + di-trans,poly-cis-Undecaprenyl phosphate => N-Acetyl-alpha-D-glucosaminyl-diphospho-ditrans,octacis-undecaprenol. UDP-N-acetyl-D-glucosamine + di-trans,poly-cis-Undecaprenyl phosphate <=> N-Acetyl-alpha-D-glucosaminyl-diphospho-ditrans,octacis-undecaprenol + UMP (R12859, EC 2.7.8.33). Catalysed by UDP-GlcNAc:undecaprenyl-phosphate/decaprenyl-phosphate GlcNAc-1-phosphate transferase: EOS98_22745.
